Heme O biosynthesis in Halorubrum sodomense

Class: Porphyrin-containing compound metabolism. Proteins placed by automatic annotation (unreviewed entries).

Sub-pathway: heme O from protoheme
Step 1 of 1: heme o synthase (EC 2.5.1.141). Genes: ctaB (SAMN04487937_0504, A0A1I6FL51)
  heme b + (2E,6E)-farnesyl diphosphate + H2O = Fe(II)-heme o + diphosphate [RHEA:28070]
